Regulon: 676709324 targets
Species: Sisymbrium irio
Database: PlantRegMap
Method: promoter motif matches that lie in conserved elements or pass the FunTFBS conservation filter

Targets with a functional binding site (FunTFBS) (79):
676708162 676708172 676709636 676709684 676709918 676711304 676712338 676712650 676713812 676713822 676713824 676714652 676715446 676715448 676715544 676720994 676721228 676722580 676723096 676725032 676725850 676727244 676727628 676729546 676730442
676730520 676731056 676732330 676732478 676732520 676732802 676734724 676735192 676739358 676742998 676743384 676743550 676743616 676744122 676744666 676745244 676749312 676749598 676751656 676752082 676752510 676753386 676753504 676754538 676758108
676758166 676758176 676758524 676759200 676759744 676759798 676760558 676765004 676765464 676766546 676767212 676772066 676774636 676776096 676781350 676782336 676783792 676784688 676784754 676785776 676788694 676789196 676789232 676791298 676791892
676793788 676794072 676794882 676794968

Targets with a motif in a conserved element (356):
676708332, 676708950, 676709158, 676709324, 676709864, 676710048, 676710068, 676710072, 676710074, 676710112, 676710638, 676710656, 676710692, 676710806, 676710926, 676711026, 676711058, 676711582, 676712728, 676712748, 676712894, 676712918, 676713086, 676713124, 676713134,
676713206, 676714174, 676714656, 676714692, 676714864, 676714970, 676714976, 676715020, 676715066, 676715626, 676715966, 676716224, 676716508, 676716584, 676716708, 676716750, 676717988, 676718044, 676718220, 676718248, 676718566, 676718592, 676718624, 676718960, 676719386,
676720472, 676720480, 676720532, 676720580, 676720590, 676720654, 676720756, 676720776, 676720918, 676721246, 676721274, 676721420, 676721634, 676722046, 676722128, 676722228, 676722406, 676723060, 676723124, 676723194, 676723424, 676723506, 676723576, 676723706, 676724150,
676724214, 676724394, 676724940, 676725372, 676725532, 676725534, 676725570, 676725618, 676725786, 676726018, 676726048, 676726158, 676726354, 676726510, 676726632, 676726932, 676726954, 676727086, 676727100, 676727144, 676727228, 676727232, 676727334, 676727394, 676727504,
676727530, 676727532, 676728306, 676728308, 676728442, 676728506, 676729064, 676729154, 676729176, 676729202, 676729300, 676729526, 676729702, 676729716, 676729726, 676729910, 676730250, 676730446, 676730968, 676731044, 676731120, 676731252, 676731254, 676731384, 676731426,
676731468, 676731806, 676731808, 676731810, 676731818, 676731830, 676732578, 676732816, 676732860, 676732990, 676733138, 676733732, 676734608, 676734946, 676734976, 676735018, 676735052, 676735124, 676735620, 676735750, 676735816, 676735948, 676735950, 676736634, 676736916,
676737088, 676737318, 676737690, 676737720, 676737796, 676737938, 676738246, 676738420, 676738642, 676738694, 676739152, 676739396, 676739540, 676739644, 676739646, 676739664, 676739704, 676739724, 676739846, 676740016, 676740524, 676741330, 676741442, 676741770, 676742450,
676742946, 676743002, 676743296, 676743372, 676743900, 676743964, 676744248, 676744258, 676744264, 676744286, 676744966, 676744988, 676745160, 676745178, 676745682, 676746060, 676746098, 676746218, 676746724, 676747050, 676747158, 676747286, 676747514, 676747544, 676747682,
676747736, 676747742, 676748036, 676748138, 676748252, 676748404, 676748680, 676749050, 676749278, 676749340, 676749410, 676749516, 676749548, 676751966, 676751986, 676752020, 676752784, 676752858, 676753374, 676753376, 676753380, 676753458, 676753464, 676753518, 676753630,
676753826, 676753842, 676754274, 676754378, 676754566, 676754992, 676755260, 676755272, 676755572, 676755782, 676756684, 676756776, 676756956, 676757432, 676757480, 676757674, 676757870, 676757950, 676758254, 676758314, 676758394, 676758638, 676759164, 676759182, 676759342,
676759394, 676759654, 676760014, 676760068, 676760246, 676760680, 676760700, 676761430, 676761652, 676761876, 676762098, 676762614, 676762706, 676762708, 676764388, 676764918, 676765190, 676765286, 676765646, 676765786, 676765824, 676765938, 676766064, 676766198, 676766218,
676766234, 676766354, 676766356, 676766804, 676767820, 676768092, 676768094, 676769454, 676770562, 676771522, 676772010, 676772298, 676772330, 676772332, 676772506, 676773022, 676773108, 676773246, 676773482, 676773960, 676774302, 676775212, 676775290, 676775988, 676776238,
676776244, 676776548, 676777390, 676777696, 676778764, 676779302, 676779396, 676779646, 676779736, 676780182, 676780400, 676780590, 676780646, 676780674, 676781042, 676781422, 676781452, 676781486, 676781774, 676782548, 676783140, 676783444, 676783658, 676784154, 676784594,
676784664, 676784716, 676785392, 676785632, 676785814, 676785822, 676785922, 676785924, 676786118, 676786120, 676786122, 676786244, 676786360, 676786474, 676786624, 676787856, 676788210, 676788532, 676788960, 676789322, 676789628, 676789676, 676791614, 676792418, 676792420,
676792912, 676793978, 676794040, 676794146, 676794452, 676794532
